One subsystem of Corynebacterium-Pseudopelargi (paromita98/RECONSTRUCTION-OF-GENOME-SCALE-METABOLIC-MODEL), a genome-scale metabolic model of Corynebacterium pseudopelargi: 26 reactions and 6 genes.

1. (S)-malate:NAD+ oxidoreductase, EC 1.1.1.37
   NAD + L-Malate <=> H+ + NADH + Oxaloacetate  (cytosol)
   Genes: NZ_CP033898_1_551187_552155
   KEGG R00342; MetaNetX MNXR101439

2. acetyl-CoA:oxaloacetate C-acetyltransferase (thioester-hydrolysing), EC 2.3.3.3, 2.3.3.16, 2.3.3.1, 4.1.3.7
   H2O + Acetyl-CoA + Oxaloacetate => H+ + CoA + Citrate  (cytosol)
   KEGG R00351; MetaNetX MNXR96920

3. citrate hydroxymutase, EC 4.2.1.3, 4.2.1.4
   Citrate <=> Isocitrate  (cytosol)
   Genes: NZ_CP033898_1_1172510_1169700
   KEGG R01324; MetaNetX MNXR95384

4. Isocitrate:NADP+ oxidoreductase (decarboxylating), EC 1.1.1.42
   NADP + Isocitrate => CO2 + 2-Oxoglutarate + NADPH  (cytosol)
   Genes: NZ_CP033898_1_1877828_1880023
   KEGG R00267; MetaNetX MNXR100781

5. 2-oxoglutarate synthase, EC 1.2.7.3, 1.2.7.9
   H+ + CO2 + Succinyl-CoA + 2 Reducedferredoxin <=> 2-Oxoglutarate + CoA + 2 Oxidizedferredoxin  (cytosol)

6. Isocitrate:NADP+ oxidoreductase (decarboxylating), EC 1.1.1.42
   NADP + Isocitrate <=> H+ + NADPH + Oxalosuccinate  (cytosol)
   Genes: NZ_CP033898_1_1877828_1880023
   KEGG R01899; MetaNetX MNXR105340

7. oxalosuccinate carboxy-lyase (2-oxoglutarate-forming), EC 1.1.1.42
   H+ + Oxalosuccinate => CO2 + 2-Oxoglutarate  (cytosol)
   Genes: NZ_CP033898_1_1877828_1880023
   KEGG R00268; MetaNetX MNXR105305

8. Isocitrate:NADP+ oxidoreductase, EC 1.1.1.42
   NADP + D-threo-Isocitric acid <=> H+ + NADPH + Oxalosuccinate  (cytosol)
   Genes: NZ_CP033898_1_1877828_1880023

9. Isocitrate:NADP+ oxidoreductase, EC 1.1.1.42
   NADP + D-erythro-Isocitric acid <=> H+ + NADPH + Oxalosuccinate  (cytosol)
   Genes: NZ_CP033898_1_1877828_1880023

10. isocitrate hydro-lyase (cis-aconitate-forming), EC 4.2.1.3, 4.2.1.4
   Isocitrate <=> H2O + cis-Aconitate  (cytosol)
   Genes: NZ_CP033898_1_1172510_1169700
   KEGG R01900; MetaNetX MNXR95387

11. citrate hydro-lyase (cis-aconitate-forming), EC 4.2.1.3, 4.2.1.4
   Citrate <=> H2O + cis-Aconitate  (cytosol)
   Genes: NZ_CP033898_1_1172510_1169700
   KEGG R01325; MetaNetX MNXR95386

12. isocitrate hydro-lyase (cis-aconitate-forming), EC 4.2.1.3, 4.2.1.4
   D-threo-Isocitric acid <=> H2O + cis-Aconitate  (cytosol)
   Genes: NZ_CP033898_1_1172510_1169700

13. isocitrate hydro-lyase (cis-aconitate-forming), EC 4.2.1.3, 4.2.1.4
   D-erythro-Isocitric acid <=> H2O + cis-Aconitate  (cytosol)
   Genes: NZ_CP033898_1_1172510_1169700

14. citrate hydroxymutase, EC 4.2.1.3, 4.2.1.4
   Citrate <=> D-threo-Isocitric acid  (cytosol)
   Genes: NZ_CP033898_1_1172510_1169700

15. Isocitrate:NADP+ oxidoreductase (decarboxylating), EC 1.1.1.42
   NADP + D-threo-Isocitric acid => CO2 + 2-Oxoglutarate + NADPH  (cytosol)
   Genes: NZ_CP033898_1_1877828_1880023

16. citrate hydroxymutase, EC 4.2.1.3, 4.2.1.4
   Citrate <=> D-erythro-Isocitric acid  (cytosol)
   Genes: NZ_CP033898_1_1172510_1169700

17. Isocitrate:NADP+ oxidoreductase (decarboxylating), EC 1.1.1.42
   NADP + D-erythro-Isocitric acid => CO2 + 2-Oxoglutarate + NADPH  (cytosol)
   Genes: NZ_CP033898_1_1877828_1880023

18. (S)-malate hydro-lyase (fumarate-forming), EC 4.2.1.2
   L-Malate <=> H2O + Fumarate  (cytosol)
   Genes: NZ_CP033898_1_1201986_1203389 or NZ_CP033898_1_1567044_1568423
   KEGG R01082; MetaNetX MNXR99705

19. fumarate reductase, EC 1.3.5.1
   Fumarate + Menaquinol 8 => Succinate + Menaquinone 8  (cytosol)

20. Succinate:CoA ligase (ADP-forming), EC 6.2.1.5
   ATP + CoA + Succinate <=> Phosphate + ADP + Succinyl-CoA  (cytosol)
   KEGG R00405; MetaNetX MNXR104635

21. fumarate reductase complex (i.e. FRD, involved in anaerobic respiration, repressed in aerobic respiration), EC 1.3.5.1
   Succinate + Ubiquinone-8 => Fumarate + Ubiquinol-8  (cytosol)
   Genes: NZ_CP033898_1_2139553_2138837

22. fumarate reductase, EC 1.3.5.1
   Fumarate + 2-Demethylmenaquinol 8 => Succinate + 2-Demethylmenaquinone 8  (cytosol)

23. Succinic dehydrogenase, EC 1.3.5.1
   Succinate + Ubiquinone-6 => Fumarate + Ubiquinol-6  (cytosol)
   Genes: NZ_CP033898_1_2139553_2138837

24. succinate dehydrogenase (menaquinol 7:0 proton), EC 1.3.5.1
   Fumarate [cytosol] + mql7 [extracellular space] <=> Succinate [cytosol] + Menaquinone 7 [extracellular space]

25. succinate dehydrogenase (methylmenaquinol 7: 0proton), EC 1.3.5.1
   Fumarate [cytosol] + methymenaquinol 7 [extracellular space] => Succinate [cytosol] + methylmenaquinone 7 [extracellular space]

26. Itaconate:CoA ligase (ADP-forming), EC 6.2.1.5
   H+ + ATP + CoA + Itaconate <=> Phosphate + ADP + Itaconyl-CoA  (cytosol)
   KEGG R02404; MetaNetX MNXR100884

Genes: NZ_CP033898_1_1877828_1880023, NZ_CP033898_1_551187_552155, NZ_CP033898_1_1201986_1203389, NZ_CP033898_1_1567044_1568423, NZ_CP033898_1_1172510_1169700, NZ_CP033898_1_2139553_2138837

Subsystem: TCA cycle V (2-oxoglutarate synthase)